One subsystem of EMBL GEMs Sphingomonas astaxanthinifaciens DSM 22298, a genome-scale metabolic model of Sphingomonas astaxanthinifaciens DSM 22298: 3 reactions and 3 genes.
The model file names no subsystems; reactions are grouped by the subsystem or pathway that their identifiers have in BiGG, VMH, KEGG or MetaCyc, so a group may be only a fragment of its pathway.

- L-Alanine + H2O + Nicotinamide adenine dinucleotide → H+ + Nicotinamide adenine dinucleotide - reduced + Ammonium + Pyruvate in the cytosol. L-alanine dehydrogenase (EC 1.4.1.1), encoded by WP_029940709.1.
- N2-Acetyl-L-ornithine + L-Glutamate ⇌ N-Acetyl-L-glutamate + Ornithine in the cytosol. Ornithine transacetylase (EC 2.3.1.35), encoded by WP_029941285.1 or WP_029942092.1.
- L-Homoserine + O-Phospho-L-serine → O-Phospho-L-homoserine + L-Serine in the cytosol. Phosphoserine:homoserine phosphotransferase, no gene assigned.

Subsystem: Amino Acid Metabolism